Oxidative phosphorylation in Hydrogenophilus thermoluteolus

Class: Energy metabolism. Proteins placed by automatic annotation (unreviewed entries).

Member: cytochrome-c oxidase (EC 7.1.1.9). Genes: ccoN (HPTL_0627, A0A2Z6DX49)
  4 Fe(II)-[cytochrome c] + O2 + 8 H(+)(in) = 4 Fe(III)-[cytochrome c] + 2 H2O + 4 H(+)(out) [RHEA:11436]
Other members. Genes: ccoP (HPTL_0630, A0A2Z6DX35)
